Pathway: Streptomycin biosynthesis - Thermoleptolyngbya oregonensis
KEGG pathway tog00521
Organism: Thermoleptolyngbya oregonensis (Prokaryotes > Bacteria > Cyanobacteriota > Thermoleptolyngbya)
Genes are placed on KEGG's reference pathway by orthology. The organism may not use every step.
Class: Metabolism > Biosynthesis of other secondary metabolites

dTDP-L-Rha biosynthesis, Glc-1P => dTDP-L-Rha (module M00793, complete in this genome):
1) D-Glucose 1-phosphate => dTDP-glucose. dTTP + D-Glucose 1-phosphate <=> Diphosphate + dTDP-glucose (R02328, EC 2.7.7.24). Catalysed by glucose-1-phosphate thymidylyltransferase: HNI00_11295, HNI00_12035.
2) dTDP-glucose => dTDP-4-oxo-6-deoxy-D-glucose. dTDP-glucose <=> dTDP-4-oxo-6-deoxy-D-glucose + H2O (R06513, EC 4.2.1.46). Catalysed by dTDP-glucose 4,6-dehydratase: rfbB (HNI00_11290), rfbB (HNI00_12030).
3) dTDP-4-oxo-6-deoxy-D-glucose <=> dTDP-4-dehydro-beta-L-rhamnose (R06514, EC 5.1.3.13). Catalysed by dTDP-4-dehydrorhamnose 3,5-epimerase: rfbC (HNI00_11140), rfbC (HNI00_11305), rfbC (HNI00_12045).
4) dTDP-4-dehydro-beta-L-rhamnose => dTDP-L-rhamnose. dTDP-L-rhamnose + NADP+ <=> dTDP-4-dehydro-beta-L-rhamnose + NADPH + H+ (R02777, EC 1.1.1.133). Catalysed by dTDP-4-dehydrorhamnose reductase: rfbD (HNI00_11300), rfbD (HNI00_12040), HNI00_13410.

Further reactions:
- D-Glucose 1-phosphate <=> D-Glucose 6-phosphate (R08639, EC 5.4.2.2). Catalysed by phosphoglucomutase: HNI00_13550.
- 1D-myo-Inositol 3-phosphate => myo-Inositol. 1D-myo-Inositol 3-phosphate + H2O <=> myo-Inositol + Orthophosphate (R01187, EC 3.1.3.25). Catalysed by myo-inositol-1(or 4)-monophosphatase: HNI00_06685, HNI00_19030.
- D-Glucose => D-Glucose 6-phosphate. ATP + D-Glucose <=> ADP + D-Glucose 6-phosphate (R00299, EC 2.7.1.2). Catalysed by glucokinase: HNI00_03745; glucokinase: HNI00_21495.

Other genes on the map:
- HNI00_06615: dTDP-glucose pyrophosphorylase

Modules complete in this genome:
- dTDP-L-Rha biosynthesis, Glc-1P => dTDP-L-Rha (M00793)
